Pathway: altered integrin mediated signaling pathway
Species: Heterocephalus glaber
Database: Rat Genome Database Pathway Ontology annotations
Description: An integrin signaling pathway that deviates from what its normal course should be. Aberrant integrin signaling pathway, alone or in combination with other pathways underlies various diseases. An example is hypertrophic cardiomyopathy that involves integrins and the synergy between integrins and growth factors. Aberrant integrin signaling has also been correlated with tumor progression in several cancers.
Identifier: PW:0000295
Parent terms: is a integrin mediated signaling pathway; is a altered cell adhesion signaling pathway
Evidence codes: ISO sequence orthology

Genes annotated directly (6):
- Ilk (integrin linked kinase): ISO PMID:18772397
- Itga9 (integrin subunit alpha 9): ISO PMID:18772397
- Itga8 (integrin subunit alpha 8): ISO PMID:9054500
- Itga11 (integrin subunit alpha 11): ISO PMID:18772397
- Itga1 (integrin subunit alpha 1): ISO PMID:10536667
- Itga4 (integrin subunit alpha 4): ISO PMID:11782963; ISO PMID:18772397
